FMN biosynthesis in Corynebacterium aurimucosum ATCC 700975

Class: Cofactor biosynthesis. Proteins placed by automatic annotation (unreviewed entries).

Sub-pathway: FMN from riboflavin (ATP route)
Step 1 of 1: riboflavin kinase (EC 2.7.1.26); FAD synthase (EC 2.7.7.2). Genes: cauri_1523 (C3PH12)
  riboflavin + ATP = FMN + ADP + H(+) [RHEA:14357]
  FMN + ATP + H(+) = FAD + diphosphate [RHEA:17237]
